Phospholipid metabolism in Cloacibacillus porcorum

Class: Lipid metabolism. Proteins placed by automatic annotation (unreviewed entries).

Member: acyl phosphate:glycerol-3-phosphate acyltransferase (EC 2.3.1.275). Genes: plsY (BED41_10320, A0A1B2I650)
  an acyl phosphate + sn-glycerol 3-phosphate = a 1-acyl-sn-glycero-3-phosphate + phosphate [RHEA:34075]
Member: phosphate acyltransferase (EC 2.3.1.274). Genes: plsX (BED41_06165, A0A1B2I418)
  a fatty acyl-[ACP] + phosphate = an acyl phosphate + holo-[ACP] [RHEA:42292]
